Tp57577_TGAC_v2_gene6393 targets
Trifolium pratense, PlantRegMap

Method: promoter motif matches that lie in conserved elements or pass the FunTFBS conservation filter

Targets with a functional binding site (FunTFBS) (24):
Tp57577_TGAC_v2_gene10679, Tp57577_TGAC_v2_gene12450, Tp57577_TGAC_v2_gene12639, Tp57577_TGAC_v2_gene1286, Tp57577_TGAC_v2_gene13900, Tp57577_TGAC_v2_gene15030, Tp57577_TGAC_v2_gene16574, Tp57577_TGAC_v2_gene17078, Tp57577_TGAC_v2_gene17087, Tp57577_TGAC_v2_gene18869, Tp57577_TGAC_v2_gene25264, Tp57577_TGAC_v2_gene2787, Tp57577_TGAC_v2_gene28692, Tp57577_TGAC_v2_gene31563, Tp57577_TGAC_v2_gene32513, Tp57577_TGAC_v2_gene35458, Tp57577_TGAC_v2_gene36689, Tp57577_TGAC_v2_gene36979, Tp57577_TGAC_v2_gene37499, Tp57577_TGAC_v2_gene37696, Tp57577_TGAC_v2_gene38643, Tp57577_TGAC_v2_gene4160, Tp57577_TGAC_v2_gene5700, Tp57577_TGAC_v2_gene9784

Targets with a motif in a conserved element (147):
Tp57577_TGAC_v2_gene32883, Tp57577_TGAC_v2_gene23446, Tp57577_TGAC_v2_gene6241, Tp57577_TGAC_v2_gene37194, Tp57577_TGAC_v2_gene27128, Tp57577_TGAC_v2_gene4029, Tp57577_TGAC_v2_gene35695, Tp57577_TGAC_v2_gene10097, Tp57577_TGAC_v2_gene35546, Tp57577_TGAC_v2_gene8270, Tp57577_TGAC_v2_gene22263, Tp57577_TGAC_v2_gene16413, Tp57577_TGAC_v2_gene13078, Tp57577_TGAC_v2_gene21287, Tp57577_TGAC_v2_gene38398, Tp57577_TGAC_v2_gene2961, Tp57577_TGAC_v2_gene21417, Tp57577_TGAC_v2_gene3190, Tp57577_TGAC_v2_gene25207, Tp57577_TGAC_v2_gene6309, Tp57577_TGAC_v2_gene13640, Tp57577_TGAC_v2_gene6674, Tp57577_TGAC_v2_gene6188, Tp57577_TGAC_v2_gene35560, Tp57577_TGAC_v2_gene22536,
Tp57577_TGAC_v2_gene2307, Tp57577_TGAC_v2_gene27016, Tp57577_TGAC_v2_gene29822, Tp57577_TGAC_v2_gene1589, Tp57577_TGAC_v2_gene25073, Tp57577_TGAC_v2_gene3867, Tp57577_TGAC_v2_gene24651, Tp57577_TGAC_v2_gene25286, Tp57577_TGAC_v2_gene8228, Tp57577_TGAC_v2_gene17131, Tp57577_TGAC_v2_gene6763, Tp57577_TGAC_v2_gene14225, Tp57577_TGAC_v2_gene1312, Tp57577_TGAC_v2_gene38026, Tp57577_TGAC_v2_gene5652, Tp57577_TGAC_v2_gene23201, Tp57577_TGAC_v2_gene3267, Tp57577_TGAC_v2_gene32298, Tp57577_TGAC_v2_gene37097, Tp57577_TGAC_v2_gene22905, Tp57577_TGAC_v2_gene31692, Tp57577_TGAC_v2_gene17343, Tp57577_TGAC_v2_gene36913, Tp57577_TGAC_v2_gene29083, Tp57577_TGAC_v2_gene11916,
Tp57577_TGAC_v2_gene26173, Tp57577_TGAC_v2_gene7860, Tp57577_TGAC_v2_gene4924, Tp57577_TGAC_v2_gene21142, Tp57577_TGAC_v2_gene16326, Tp57577_TGAC_v2_gene27813, Tp57577_TGAC_v2_gene19592, Tp57577_TGAC_v2_gene16138, Tp57577_TGAC_v2_gene24440, Tp57577_TGAC_v2_gene13076, Tp57577_TGAC_v2_gene11533, Tp57577_TGAC_v2_gene1349, Tp57577_TGAC_v2_gene37136, Tp57577_TGAC_v2_gene36681, Tp57577_TGAC_v2_gene40356, Tp57577_TGAC_v2_gene18008, Tp57577_TGAC_v2_gene26319, Tp57577_TGAC_v2_gene35529, Tp57577_TGAC_v2_gene12074, Tp57577_TGAC_v2_gene25597, Tp57577_TGAC_v2_gene29648, Tp57577_TGAC_v2_gene5227, Tp57577_TGAC_v2_gene3242, Tp57577_TGAC_v2_gene2236, Tp57577_TGAC_v2_gene8528,
Tp57577_TGAC_v2_gene15341, Tp57577_TGAC_v2_gene33667, Tp57577_TGAC_v2_gene23500, Tp57577_TGAC_v2_gene13178, Tp57577_TGAC_v2_gene38103, Tp57577_TGAC_v2_gene3746, Tp57577_TGAC_v2_gene38464, Tp57577_TGAC_v2_gene12456, Tp57577_TGAC_v2_gene26997, Tp57577_TGAC_v2_gene19574, Tp57577_TGAC_v2_gene26900, Tp57577_TGAC_v2_gene9142, Tp57577_TGAC_v2_gene27231, Tp57577_TGAC_v2_gene12906, Tp57577_TGAC_v2_gene24788, Tp57577_TGAC_v2_gene18121, Tp57577_TGAC_v2_gene19609, Tp57577_TGAC_v2_gene23009, Tp57577_TGAC_v2_gene10090, Tp57577_TGAC_v2_gene16696, Tp57577_TGAC_v2_gene21303, Tp57577_TGAC_v2_gene13332, Tp57577_TGAC_v2_gene26754, Tp57577_TGAC_v2_gene3748, Tp57577_TGAC_v2_gene16583,
Tp57577_TGAC_v2_gene31496, Tp57577_TGAC_v2_gene27508, Tp57577_TGAC_v2_gene5363, Tp57577_TGAC_v2_gene28857, Tp57577_TGAC_v2_gene4719, Tp57577_TGAC_v2_gene26876, Tp57577_TGAC_v2_gene6063, Tp57577_TGAC_v2_gene35976, Tp57577_TGAC_v2_gene15534, Tp57577_TGAC_v2_gene27803, Tp57577_TGAC_v2_gene17888, Tp57577_TGAC_v2_gene24944, Tp57577_TGAC_v2_gene6956, Tp57577_TGAC_v2_gene8639, Tp57577_TGAC_v2_gene5229, Tp57577_TGAC_v2_gene8768, Tp57577_TGAC_v2_gene16525, Tp57577_TGAC_v2_gene5072, Tp57577_TGAC_v2_gene21726, Tp57577_TGAC_v2_gene29400, Tp57577_TGAC_v2_gene24166, Tp57577_TGAC_v2_gene36802, Tp57577_TGAC_v2_gene22896, Tp57577_TGAC_v2_gene9430, Tp57577_TGAC_v2_gene4920,
Tp57577_TGAC_v2_gene19513, Tp57577_TGAC_v2_gene36673, Tp57577_TGAC_v2_gene19840, Tp57577_TGAC_v2_gene35508, Tp57577_TGAC_v2_gene26087, Tp57577_TGAC_v2_gene29379, Tp57577_TGAC_v2_gene5771, Tp57577_TGAC_v2_gene23851, Tp57577_TGAC_v2_gene14654, Tp57577_TGAC_v2_gene12842, Tp57577_TGAC_v2_gene36928, Tp57577_TGAC_v2_gene30325, Tp57577_TGAC_v2_gene29022, Tp57577_TGAC_v2_gene1576, Tp57577_TGAC_v2_gene3419, Tp57577_TGAC_v2_gene38167, Tp57577_TGAC_v2_gene27011, Tp57577_TGAC_v2_gene23759, Tp57577_TGAC_v2_gene21742, Tp57577_TGAC_v2_gene19552, Tp57577_TGAC_v2_gene27507, Tp57577_TGAC_v2_gene21851
